Pathway: Arginine and proline metabolism - Winmispira thermophila DSM 6192
KEGG pathway sta00330
Organism: Winmispira thermophila DSM 6192 (Prokaryotes > Bacteria > Spirochaetota > Winmispira)
Projected from a reference pathway through KEGG orthologs, so not all of it need apply to this organism.
Class: Metabolism > Amino acid metabolism

[Proline biosynthesis, glutamate => proline (module M00015, complete in this genome)]
(1) L-Glutamate => L-Glutamyl 5-phosphate. ATP + L-Glutamate <=> ADP + L-Glutamyl 5-phosphate (R00239, EC 2.7.2.11). Catalysed by glutamate 5-kinase: STHERM_c19790.
(2) L-Glutamyl 5-phosphate => L-Glutamate 5-semialdehyde. L-Glutamate 5-semialdehyde + Orthophosphate + NADP+ <=> L-Glutamyl 5-phosphate + NADPH + H+ (R03313, EC 1.2.1.41). Catalysed by glutamate-5-semialdehyde dehydrogenase: STHERM_c19780.
(3) L-Glutamate 5-semialdehyde <=> (S)-1-Pyrroline-5-carboxylate. L-Glutamate 5-semialdehyde <=> (S)-1-Pyrroline-5-carboxylate + H2O (R03314). Non-enzymatic.
(4) (S)-1-Pyrroline-5-carboxylate <=> L-Proline. L-Proline + NADP+ <=> (S)-1-Pyrroline-5-carboxylate + NADPH + H+ (R01251, EC 1.5.1.2). Catalysed by pyrroline-5-carboxylate reductase: STHERM_c19410.

[Further reactions]
  L-Arginine => Agmatine. L-Arginine <=> Agmatine + CO2 (R00566, EC 4.1.1.19). Catalysed by arginine decarboxylase: STHERM_c05660.
  (S)-1-Pyrroline-5-carboxylate <=> L-Proline. L-Proline + NAD+ <=> (S)-1-Pyrroline-5-carboxylate + NADH + H+ (R01248, EC 1.5.1.2). Catalysed by pyrroline-5-carboxylate reductase: STHERM_c19410.
  Agmatine => N1-[(S)-3-amino-3-carboxypropyl]agmatine. N1-[(S)-3-amino-3-carboxypropyl]agmatine + NADP+ + H2O <=> Agmatine + L-Aspartate 4-semialdehyde + NADPH + H+ (R13291, EC 1.5.1.55). Catalysed by carboxyaminopropylagmatine dehydrogenase: STHERM_c02980.
  N1-[(S)-3-amino-3-carboxypropyl]agmatine => N1-(3-Aminopropyl)agmatine. N1-[(S)-3-amino-3-carboxypropyl]agmatine <=> N1-(3-Aminopropyl)agmatine + CO2 (R13284, EC 4.1.1.127). Catalysed by carboxyaminopropylagmatine decarboxylase: STHERM_c02990.
  N1-(3-Aminopropyl)agmatine => Urea + Spermidine. N1-(3-Aminopropyl)agmatine + H2O <=> Spermidine + Urea (R10347, EC 3.5.3.24). Catalysed by N1-aminopropylagmatine ureohydrolase: STHERM_c03000.
  L-1-Pyrroline-3-hydroxy-5-carboxylate => Hydroxyproline. Hydroxyproline + NAD+ <=> L-1-Pyrroline-3-hydroxy-5-carboxylate + NADH + H+ (R03291, EC 1.5.1.2). Catalysed by pyrroline-5-carboxylate reductase: STHERM_c19410.
  L-1-Pyrroline-3-hydroxy-5-carboxylate => Hydroxyproline. Hydroxyproline + NADP+ <=> L-1-Pyrroline-3-hydroxy-5-carboxylate + NADPH + H+ (R03293, EC 1.5.1.2). Catalysed by pyrroline-5-carboxylate reductase: STHERM_c19410.

[Modules complete in this genome]
  Proline biosynthesis, glutamate => proline (M00015)
